Citric acid cycle in Edwardsiella tarda FL95 01
Subsystem of AGORA2 Edwardsiella tarda FL95 01, a genome-scale metabolic model of Edwardsiella tarda FL95 01, version 2.01. It holds 20 reactions and 23 genes.

- Citrate ⇌ cis-Aconitate + H2O in the cytosol. aconitase (half-reaction A, Citrate hydro-lyase) (EC 4.2.1.3), encoded by Edwardsiella_tarda_FL95_01__.RAST.CDS.2646. MetaNetX MNXR443.
- cis-Aconitate + H2O ⇌ Isocitrate in the cytosol. aconitase (half-reaction B, Isocitrate hydro-lyase) (EC 4.2.1.3), encoded by Edwardsiella_tarda_FL95_01__.RAST.CDS.2646. MetaNetX MNXR30609.
- Isocitrate + NAD+ → 2-Oxoglutarate + CO2 + NADH in the cytosol. isocitrate dehydrogenase NAD irreversible, no gene assigned.
- Isocitrate + NADP+ ⇌ 2-Oxoglutarate + CO2 + NADPH in the cytosol. isocitrate dehydrogenase (NADP) (EC 1.1.1.42), no gene assigned.
- 2-Oxoglutarate + H+ + Thiamine diphosphate → 3-Carboxy-1-hydroxypropyl-ThPP + CO2 in the cytosol. 2-oxoglutarate dehydrogenase (EC 1.2.4.2), encoded by Edwardsiella_tarda_FL95_01__.RAST.CDS.877. MetaNetX MNXR70375.
- 3-Carboxy-1-hydroxypropyl-ThPP + lipoamide ⇌ S-Succinyldihydrolipoamide + Thiamine diphosphate in the cytosol. 3-Carboxy-1-hydroxypropyl-ThPP:lipoamide (EC 1.2.4.2), encoded by Edwardsiella_tarda_FL95_01__.RAST.CDS.877. MetaNetX MNXR79613.
- Citrate → Acetate + Oxaloacetate in the cytosol. Citrate Lyase (EC 4.1.3.6), encoded by Edwardsiella_tarda_FL95_01__.RAST.CDS.3064 or Edwardsiella_tarda_FL95_01__.RAST.CDS.3065 or Edwardsiella_tarda_FL95_01__.RAST.CDS.3063. Rhea 10763; KEGG R00362; MetaNetX MNXR96731.
- L-malate + NAD+ ⇌ H+ + NADH + Oxaloacetate in the cytosol. Malate Dehydrogenase (EC 1.1.1.299, 1.1.1.37), encoded by Edwardsiella_tarda_FL95_01__.RAST.CDS.2914. Rhea 21435; KEGG R00342; MetaNetX MNXR101439.
- Citrate + CoA + H+ ⇌ Acetyl-CoA + H2O + Oxaloacetate in the cytosol. Oxaloacetate synthase, reversible (EC 2.3.3.1, 2.3.3.3, 4.1.3.7), encoded by Edwardsiella_tarda_FL95_01__.RAST.CDS.872. MetaNetX MNXR1298.
- ATP + Oxaloacetate → ADP + CO2 + Phosphoenolpyruvate in the cytosol. phosphoenolpyruvate carboxykinase (EC 4.1.1.49), encoded by Edwardsiella_tarda_FL95_01__.RAST.CDS.199.
- FADH2 + Ubiquinone-8 ⇌ FAD + Ubiquinol-8 in the cytosol. succinate dehyrdogenase (EC 1.3.99.1), encoded by ((Edwardsiella_tarda_FL95_01__.RAST.CDS.876 or Edwardsiella_tarda_FL95_01__.RAST.CDS.2962) and (Edwardsiella_tarda_FL95_01__.RAST.CDS.875 or Edwardsiella_tarda_FL95_01__.RAST.CDS.2961)) or Edwardsiella_tarda_FL95_01__.RAST.CDS.873 or Edwardsiella_tarda_FL95_01__.RAST.CDS.874. MetaNetX MNXR84240.
- Fumarate + Menaquinol 8 → Menaquinone 8 + Succinate in the cytosol. fumarate reductase (EC 1.3.99.1), encoded by (Edwardsiella_tarda_FL95_01__.RAST.CDS.875 or Edwardsiella_tarda_FL95_01__.RAST.CDS.2961) or (Edwardsiella_tarda_FL95_01__.RAST.CDS.873 and Edwardsiella_tarda_FL95_01__.RAST.CDS.2964 and unknown genes and Edwardsiella_tarda_FL95_01__.RAST.CDS.874 and Edwardsiella_tarda_FL95_01__.RAST.CDS.2963) or ((Edwardsiella_tarda_FL95_01__.RAST.CDS.876 or Edwardsiella_tarda_FL95_01__.RAST.CDS.2962) and (Edwardsiella_tarda_FL95_01__.RAST.CDS.875 or Edwardsiella_tarda_FL95_01__.RAST.CDS.2961)). MetaNetX MNXR26704.
- FAD + Succinate ⇌ FADH2 + Fumarate in the cytosol. succinate dehydrogenase (EC 1.3.5.2), encoded by Edwardsiella_tarda_FL95_01__.RAST.CDS.873 or Edwardsiella_tarda_FL95_01__.RAST.CDS.874 or ((Edwardsiella_tarda_FL95_01__.RAST.CDS.2962 or Edwardsiella_tarda_FL95_01__.RAST.CDS.876) and (Edwardsiella_tarda_FL95_01__.RAST.CDS.875 or Edwardsiella_tarda_FL95_01__.RAST.CDS.2961) and unknown gene) or Edwardsiella_tarda_FL95_01__.RAST.CDS.2964 or Edwardsiella_tarda_FL95_01__.RAST.CDS.2963. MetaNetX MNXR82874.
- 2-Demethylmenaquinol 8 + Fumarate → 2-Demethylmenaquinone 8 + Succinate in the cytosol. fumarate reductase (EC 1.3.99.1), encoded by (Edwardsiella_tarda_FL95_01__.RAST.CDS.875 or Edwardsiella_tarda_FL95_01__.RAST.CDS.2961) or (Edwardsiella_tarda_FL95_01__.RAST.CDS.2964 and Edwardsiella_tarda_FL95_01__.RAST.CDS.873 and Edwardsiella_tarda_FL95_01__.RAST.CDS.874 and Edwardsiella_tarda_FL95_01__.RAST.CDS.2963 and unknown genes or ((Edwardsiella_tarda_FL95_01__.RAST.CDS.876 or Edwardsiella_tarda_FL95_01__.RAST.CDS.2962) and (Edwardsiella_tarda_FL95_01__.RAST.CDS.2961 or Edwardsiella_tarda_FL95_01__.RAST.CDS.875)). MetaNetX MNXR69006.
- Ubiquinone-8 + Succinate → Fumarate + Ubiquinol-8 in the cytosol. succinate dehydrogenase (irreversible) (EC 1.3.5.2), encoded by (Edwardsiella_tarda_FL95_01__.RAST.CDS.2961 or Edwardsiella_tarda_FL95_01__.RAST.CDS.875) or unknown genes and Edwardsiella_tarda_FL95_01__.RAST.CDS.2963 and Edwardsiella_tarda_FL95_01__.RAST.CDS.874 and Edwardsiella_tarda_FL95_01__.RAST.CDS.873 and Edwardsiella_tarda_FL95_01__.RAST.CDS.2964) or ((Edwardsiella_tarda_FL95_01__.RAST.CDS.2961 or Edwardsiella_tarda_FL95_01__.RAST.CDS.875) and (Edwardsiella_tarda_FL95_01__.RAST.CDS.2962 or Edwardsiella_tarda_FL95_01__.RAST.CDS.876)). MetaNetX MNXR69008.
- Fumarate + Ubiquinol-8 → Ubiquinone-8 + Succinate in the cytosol. fumarate reductase (EC 1.3.99.1), no gene assigned.
- ATP + CoA + Succinate ⇌ ADP + phosphate + Succinyl-CoA in the cytosol. succinyl-CoA synthetase (ADP-forming) (EC 6.2.1.5), encoded by Edwardsiella_tarda_FL95_01__.RAST.CDS.880 and Edwardsiella_tarda_FL95_01__.RAST.CDS.879. MetaNetX MNXR4958.
- dihydrolipoamide + Succinyl-CoA → S-Succinyldihydrolipoamide + CoA in the cytosol. succinyl-CoA:enzyme N6-(dihydrolipoyl)lysine S-succinyltransferase, irreversible, encoded by Edwardsiella_tarda_FL95_01__.RAST.CDS.878.
- Fumarate + H2O ⇌ L-malate in the cytosol. Fumarase (EC 4.2.1.2), encoded by Edwardsiella_tarda_FL95_01__.RAST.CDS.1300 or (Edwardsiella_tarda_FL95_01__.RAST.CDS.1566 or Edwardsiella_tarda_FL95_01__.RAST.CDS.1461). Rhea 12463; KEGG R01082; MetaNetX MNXR99705.
- L-malate + NAD+ → CO2 + NADH + Pyruvate in the cytosol. malic enzyme (NAD) (EC 1.1.1.38), encoded by Edwardsiella_tarda_FL95_01__.RAST.CDS.2252. MetaNetX MNXR3470.